Organism: Chara braunii
Source: MapMan bin assignment (PLAZA 5.0)

Genes assigned to this bin (1):
- CBR_g41488

MapMan bin: RNA biosynthesis > RNA polymerase II-dependent transcription > transcription co-activation > TAF module shared with SAGA/TFIId complexes > component TAF6
Identifier: 15.3.4.1.2
Parent bin: RNA biosynthesis > RNA polymerase II-dependent transcription > transcription co-activation > TAF module shared with SAGA/TFIId complexes
